Transport reactions in the metabolic network seed_Opt158879_1 of Staphylococcus aureus (strain N315)

- Galactitol transport via PEP:Pyr PTS (rxn05567): galactitol 1-phosphate [cytoplasm] + pyruvate [cytoplasm] <=> galactitol [extracellular region] + phosphoenolpyruvate [cytoplasm]. Genes: peg.242 and peg.243 and peg.244
- ATP phosphohydrolase (polar-amino-acid-importing) (rxn05155): ATP [cytoplasm] + L-glutamine [extracellular region] + H2O [cytoplasm] => ADP [cytoplasm] + H(+) [cytoplasm] + L-glutamine [cytoplasm] + phosphate [cytoplasm]. Genes: peg.1726. EC 7.4.2.1
- ATP phosphohydrolase (polar-amino-acid-importing) (rxn05146): ATP [cytoplasm] + L-glutamate [extracellular region] + H2O [cytoplasm] => ADP [cytoplasm] + H(+) [cytoplasm] + L-glutamate [cytoplasm] + phosphate [cytoplasm]. Genes: peg.2672. EC 7.4.2.1
- TRANS-RXNBWI-115637.ce.maizeexp.GLT_GLT (rxn05297): H(+) (translocated) [extracellular region] + L-glutamate [extracellular region] <=> H(+) (translocated) [cytoplasm] + L-glutamate [cytoplasm]. Genes: peg.2257
- TRANS-RXNBWI-115531.ce (rxn05578): H(+) (translocated) [extracellular region] + sn-glycerol 3-phosphate [extracellular region] <=> H(+) (translocated) [cytoplasm] + sn-glycerol 3-phosphate [cytoplasm]. Genes: peg.332
- Glycine betaine transport via proton symport, reversible (rxn05579): H(+) (translocated) [extracellular region] + glycine betaine [extracellular region] <=> H(+) (translocated) [cytoplasm] + glycine betaine [cytoplasm]. Genes: peg.1224 or peg.2060
- RXN0-1683.ce.maizeexp.GLYCEROL_GLYCEROL (rxn05581): glycerol [extracellular region] <=> glycerol [cytoplasm]. Genes: peg.1177
- TRANS-RXNBWI-115637.ce.maizeexp.GLY_GLY (rxn05582): H(+) (translocated) [extracellular region] + glycine [extracellular region] <=> H(+) (translocated) [cytoplasm] + glycine [cytoplasm]. Genes: peg.1569 or (peg.2311 and peg.2312)
- (K++H+)-ATPase (rxn10168): ATP [cytoplasm] + K(+) [extracellular region] + H2O [cytoplasm] => ADP [cytoplasm] + H(+) [cytoplasm] + K(+) [cytoplasm] + phosphate [cytoplasm]. Genes: (peg.1945 and peg.1946 and peg.1947) or (peg.70 and peg.71 and peg.72). EC 7.2.2.6
- hydrogenase (ubiquinone-8: 2 protons) (rxn10118): 2 H(+) (translocated) [cytoplasm] + H2 [cytoplasm] + ubiquinone-8 [cytoplasm] => 2 H(+) (translocated) [extracellular region] + ubiquinol-8 [cytoplasm]. Genes: peg.966. EC 1.18.99.1
- TRANS-RXNBWI-115637.ce.maizeexp.ILE_ILE (rxn05244): H(+) (translocated) [extracellular region] + L-isoleucine [extracellular region] <=> H(+) (translocated) [cytoplasm] + L-isoleucine [cytoplasm]. Genes: peg.184 or peg.1282 or peg.301
- TRANS-RXNBWI-115525.ce.maizeexp.K+_K+ (rxn05596): H(+) (translocated) [extracellular region] + K(+) [cytoplasm] <=> H(+) (translocated) [cytoplasm] + K(+) [extracellular region]. Genes: peg.968
- TRANS-RXN-187.ce (rxn05206): K(+) [extracellular region] <=> K(+) [cytoplasm]. Genes: peg.356
- L-lactate reversible transport via proton symport (rxn05602): H(+) (translocated) [extracellular region] + (S)-lactate [extracellular region] <=> H(+) (translocated) [cytoplasm] + (S)-lactate [cytoplasm]. Genes: peg.108 or peg.2241
- D-methionine transport via ABC system (rxn05183): D-methionine [extracellular region] + ATP [cytoplasm] + H2O [cytoplasm] => ADP [cytoplasm] + D-methionine [cytoplasm] + H(+) [cytoplasm] + phosphate [cytoplasm]. Genes: peg.2328. EC 7.4.2.11
- L-methionine R-oxide transport via ABC system (rxn05614): ATP [cytoplasm] + L methionine R oxide [extracellular region] + H2O [cytoplasm] => ADP [cytoplasm] + H(+) [cytoplasm] + L methionine R oxide [cytoplasm] + phosphate [cytoplasm]. Genes: peg.2328
- nonpolar-amino-acid-transporting ATPase (rxn05219): ATP [cytoplasm] + L-methionine [extracellular region] + H2O [cytoplasm] => ADP [cytoplasm] + H(+) [cytoplasm] + L-methionine [cytoplasm] + phosphate [cytoplasm]. Genes: peg.2328. EC 7.4.2.11
- ATP phosphohydrolase (Mg2+-importing) (rxn10571): ATP [cytoplasm] + Mg(2+) [extracellular region] + H2O [cytoplasm] => ADP [cytoplasm] + H(+) [cytoplasm] + Mg(2+) [cytoplasm] + phosphate [cytoplasm]. EC 7.2.2.14
- TRANS-RXN-141.ce (rxn05616): Mg(2+) [extracellular region] => Mg(2+) [cytoplasm]. Genes: peg.891 or peg.2222 or peg.2251
- ABC-type manganese permease complex (rxn05149): ATP [cytoplasm] + Mn(2+) [extracellular region] + H2O [cytoplasm] => ADP [cytoplasm] + H(+) [cytoplasm] + Mn(2+) [cytoplasm] + phosphate [cytoplasm]. Genes: peg.602 and peg.603 and peg.604. EC 7.2.2.5
- manganese transport in via proton symport (rxn05618): H(+) (translocated) [extracellular region] + Mn(2+) [extracellular region] => H(+) (translocated) [cytoplasm] + Mn(2+) [cytoplasm]. Genes: peg.985
- ATP phosphohydrolase (molybdate-importing) (rxn05619): ATP [cytoplasm] + molybdate [extracellular region] + H2O [cytoplasm] => ADP [cytoplasm] + H(+) [cytoplasm] + molybdate [cytoplasm] + phosphate [cytoplasm]. Genes: peg.2152 and peg.2153 and peg.2154. EC 7.3.2.5
- TRANS-RXNBWI-115525.ce.maizeexp.NA+_NA+ (rxn05209): H(+) (translocated) [extracellular region] + Na(+) [cytoplasm] <=> H(+) (translocated) [cytoplasm] + Na(+) [extracellular region]. Genes: (peg.2176 and peg.2313) or (peg.2176 and peg.593 and peg.594 and peg.595 and peg.596 and peg.597 and peg.598 and peg.599 and peg.600) or (peg.593 and peg.594 and peg.595 and peg.596 and peg.597 and peg.598 and peg.599 and peg.600) or (peg.829 and peg.830 and peg.831 and peg.832 and peg.833 and peg.834 and peg.835)
- ammonium transport out via K+ antiport (rxn10868): NH4(+) [extracellular region] + K(+) [cytoplasm] <=> NH4(+) [cytoplasm] + K(+) [extracellular region]. Genes: peg.1913
- nickel transport via ABC system (rxn05174): ATP [cytoplasm] + Ni(2+) [extracellular region] + H2O [cytoplasm] => ADP [cytoplasm] + H(+) [cytoplasm] + Ni(2+) [cytoplasm] + phosphate [cytoplasm]. Genes: peg.2577. EC 3.6.3.24
- nitrite transport in via proton symport, reversible (rxn05625): H(+) (translocated) [extracellular region] + nitrite [extracellular region] <=> H(+) (translocated) [cytoplasm] + nitrite [cytoplasm]. Genes: peg.300 or peg.2276 or peg.2261
- nitrate transport in via proton symport (rxn05627): H(+) (translocated) [extracellular region] + nitrate [extracellular region] <=> H(+) (translocated) [cytoplasm] + nitrate [cytoplasm]. Genes: peg.2261
- TRANS-RXNAVI-26568.ce (rxn05468): O2 [extracellular region] <=> O2 [cytoplasm]
- phosphate-transporting ATPase (rxn05145): ADP [cytoplasm] + H(+) [cytoplasm] + 2 phosphate [cytoplasm] <=> ATP [cytoplasm] + phosphate [extracellular region] + H2O [cytoplasm]. Genes: peg.1261 and peg.1263 and peg.1264. EC 7.3.2.1
- Inorganic phosphate transporter (rxn05312): H(+) (translocated) [cytoplasm] + phosphate [cytoplasm] => H(+) (translocated) [extracellular region] + phosphate [extracellular region]. Genes: peg.635
- Na+/Proline-L symporter (rxn05221): L-proline [extracellular region] + Na(+) [extracellular region] <=> L-proline [cytoplasm] + Na(+) [cytoplasm]. Genes: peg.1771
- putrescine transport via ABC system (rxn05163): putrescine [extracellular region] + ATP [cytoplasm] + H2O [cytoplasm] => ADP [cytoplasm] + putrescine [cytoplasm] + H(+) [cytoplasm] + phosphate [cytoplasm]. Genes: peg.979 and peg.980 and peg.981 and peg.982. EC 7.6.2.11, 7.6.2.16
- riboflavin transport in via proton symport (rxn05645): H(+) (translocated) [extracellular region] + riboflavin [extracellular region] <=> H(+) (translocated) [cytoplasm] + riboflavin [cytoplasm]. Genes: peg.1361
- D-ribose transport out via ABC system (rxn05644): D-ribose [cytoplasm] + ATP [cytoplasm] + H2O [cytoplasm] => ADP [cytoplasm] + D-ribose [extracellular region] + H(+) [cytoplasm] + phosphate [cytoplasm]. Genes: peg.266
- TRANS-RXNBWI-115637.ce.maizeexp.SER_SER (rxn05307): H(+) (translocated) [extracellular region] + L-serine [extracellular region] <=> H(+) (translocated) [cytoplasm] + L-serine [cytoplasm]. Genes: peg.1569 or (peg.2311 and peg.2312)
- sulfate transport in via proton symport (rxn05651): H(+) (translocated) [extracellular region] + sulfate [extracellular region] <=> H(+) (translocated) [cytoplasm] + sulfate [cytoplasm]
- spermidine transport via ABC system (rxn05175): spermidine [extracellular region] + ATP [cytoplasm] + H2O [cytoplasm] => ADP [cytoplasm] + spermidine [cytoplasm] + H(+) [cytoplasm] + phosphate [cytoplasm]. Genes: peg.979 and peg.980 and peg.981 and peg.982. EC 7.6.2.11
- thiamine transport via ABC system (rxn05177): ATP [cytoplasm] + thiamine [extracellular region] + H2O [cytoplasm] => ADP [cytoplasm] + H(+) [cytoplasm] + thiamine [cytoplasm] + phosphate [cytoplasm]. Genes: peg.955 and peg.956. EC 7.6.2.15
- TRANS-RXNBWI-115637.ce.maizeexp.VAL_VAL (rxn05669): H(+) (translocated) [extracellular region] + L-valine [extracellular region] <=> H(+) (translocated) [cytoplasm] + L-valine [cytoplasm]. Genes: peg.184 or peg.1282 or peg.301
- TRANS-RXN-206.ce (rxn05202): H(+) (translocated) [extracellular region] + xanthine [extracellular region] <=> H(+) (translocated) [cytoplasm] + xanthine [cytoplasm]. Genes: peg.384
- zinc transport via ABC system (rxn05150): ATP [cytoplasm] + Zn(2+) [extracellular region] + H2O [cytoplasm] => ADP [cytoplasm] + Zn(2+) [cytoplasm] + H(+) [cytoplasm] + phosphate [cytoplasm]. Genes: peg.1430 and peg.1431. EC 7.2.2.20
- Vitamin ABC transport (rxn05187): ATP [cytoplasm] + Vitamin B12 [extracellular region] + H2O [cytoplasm] => ADP [cytoplasm] + H(+) [cytoplasm] + Vitamin B12 [cytoplasm] + phosphate [cytoplasm]. Genes: peg.581
- L-arabinose transport via ABC system (rxn05173): L-arabinose [extracellular region] + ATP [cytoplasm] + H2O [cytoplasm] => ADP [cytoplasm] + L-arabinose [cytoplasm] + H(+) [cytoplasm] + phosphate [cytoplasm]. Genes: peg.211
- oligopeptide-transporting ATPase (rxn05543): ATP [cytoplasm] + L-alanyl-L-histidine [extracellular region] + H2O [cytoplasm] => ADP [cytoplasm] + L-alanyl-L-histidine [cytoplasm] + H(+) [cytoplasm] + phosphate [cytoplasm]. Genes: peg.234 or peg.205 or (peg.869 and peg.870 and peg.871 and peg.872 and peg.873 and peg.874 and peg.875 and peg.876 and peg.877 and peg.878). EC 3.6.3.23
- Biotin ABC transporter (rxn05223): ATP [cytoplasm] + biotin [extracellular region] + H2O [cytoplasm] => ADP [cytoplasm] + biotin [cytoplasm] + H(+) [cytoplasm] + phosphate [cytoplasm]. Genes: peg.2157
- arsenobetaine transport in via proton symport (rxn05505): H(+) (translocated) [extracellular region] + Arsenobetaine [extracellular region] <=> H(+) (translocated) [cytoplasm] + Arsenobetaine [cytoplasm]. Genes: peg.1224 or peg.2060
- Gly-Cys ABC transporters (rxn12848): ATP [cytoplasm] + Gly-Cys [extracellular region] + H2O [cytoplasm] => ADP [cytoplasm] + H(+) [cytoplasm] + Gly-Cys [cytoplasm] + phosphate [cytoplasm]. Genes: peg.234 or peg.205 or (peg.869 and peg.870 and peg.871 and peg.872 and peg.873 and peg.874 and peg.875 and peg.876 and peg.877 and peg.878)
- Gly-Try ABC transporters (rxn12851): ATP [cytoplasm] + Gly-Tyr [extracellular region] + H2O [cytoplasm] => ADP [cytoplasm] + H(+) [cytoplasm] + Gly-Tyr [cytoplasm] + phosphate [cytoplasm]. Genes: peg.234 or peg.205 or (peg.869 and peg.870 and peg.871 and peg.872 and peg.873 and peg.874 and peg.875 and peg.876 and peg.877 and peg.878)
- Fucose 1-phosphate transport via phosphate antiport (rxn10188): beta-L-fucose 1-phosphate [extracellular region] + 2 phosphate [cytoplasm] <=> beta-L-fucose 1-phosphate [cytoplasm] + 2 phosphate [extracellular region]. Genes: peg.219
- Gly-Phe ABC transporters (rxn12850): ATP [cytoplasm] + Gly-Phe [extracellular region] + H2O [cytoplasm] => ADP [cytoplasm] + H(+) [cytoplasm] + Gly-Phe [cytoplasm] + phosphate [cytoplasm]. Genes: peg.234 or peg.205 or (peg.869 and peg.870 and peg.871 and peg.872 and peg.873 and peg.874 and peg.875 and peg.876 and peg.877 and peg.878)
- Lactose transport via PEP:Pyr PTS (rxn10865): lactose 6-phosphate [cytoplasm] + pyruvate [cytoplasm] <=> alpha-lactose [extracellular region] + phosphoenolpyruvate [cytoplasm]. Genes: peg.2065 and peg.2066
- D-mannose transport via PEP:Pyr PTS (rxn05610): D-mannose [extracellular region] + phosphoenolpyruvate [cytoplasm] <=> alpha-D-mannose 6-phosphate [cytoplasm] + pyruvate [cytoplasm]. Genes: peg.2521
- mannitol transport via PEP:Pyr PTS (rxn05617): D-mannitol 1-phosphate [cytoplasm] + pyruvate [cytoplasm] <=> D-mannitol [extracellular region] + phosphoenolpyruvate [cytoplasm]. Genes: peg.2032 and peg.2034
- (rxn10120): 2 H(+) (translocated) [extracellular region] + nitrite [cytoplasm] + ubiquinone-8 [cytoplasm] + H2O [cytoplasm] <=> 2 H(+) (translocated) [cytoplasm] + ubiquinol-8 [cytoplasm] + nitrate [cytoplasm]. Genes: peg.2267 and peg.2268 and peg.2269 and peg.2270
- TRANS-RXNBWI-115637.ce.maizeexp.PRO_PRO (rxn05638): H(+) (translocated) [extracellular region] + L-proline [extracellular region] <=> H(+) (translocated) [cytoplasm] + L-proline [cytoplasm]. Genes: peg.545
- TRANS-RXNBWI-115362.ce.maizeexp.PRO_PRO (rxn10945): L-proline [extracellular region] <=> L-proline [cytoplasm]. Genes: peg.545
- monosaccharide-transporting ATPase (rxn05160): D-ribose [extracellular region] + ATP [cytoplasm] + H2O [cytoplasm] => ADP [cytoplasm] + D-ribose [cytoplasm] + H(+) [cytoplasm] + phosphate [cytoplasm]. Genes: peg.266 and peg.267. EC 3.6.3.17
- TRANS-RXN4LZ-7041.ce (rxn05667): urea [extracellular region] <=> urea [cytoplasm]. Genes: peg.2162
- ATP phosphohydrolase (polar-amino-acid-importing) (rxn05237): ATP [cytoplasm] + L-cysteine [extracellular region] + H2O [cytoplasm] => ADP [cytoplasm] + H(+) [cytoplasm] + L-cysteine [cytoplasm] + phosphate [cytoplasm]. Genes: peg.2287. EC 3.6.3.21
- oligopeptide-transporting ATPase (rxn05537): ATP [cytoplasm] + glycyl-L-aspartate [extracellular region] + H2O [cytoplasm] => ADP [cytoplasm] + glycyl-L-aspartate [cytoplasm] + H(+) [cytoplasm] + phosphate [cytoplasm]. Genes: peg.234 or peg.205 or (peg.869 and peg.870 and peg.871 and peg.872 and peg.873 and peg.874 and peg.875 and peg.876 and peg.877 and peg.878). EC 3.6.3.23
- coupling factors (F0, F1 and CF1) (rxn10042): 4 H(+) (translocated) [extracellular region] + ADP [cytoplasm] + H(+) [cytoplasm] + phosphate [cytoplasm] <=> 4 H(+) (translocated) [cytoplasm] + ATP [cytoplasm] + H2O [cytoplasm]. Genes: peg.1971 and peg.1972 and peg.1973 and peg.1974 and peg.1975 and peg.1976 and peg.1977 and peg.1978 and peg.1979. EC 7.1.2.2
- oligopeptide-transporting ATPase (rxn05544): ATP [cytoplasm] + L-alanyl-L-leucine [extracellular region] + H2O [cytoplasm] => ADP [cytoplasm] + H(+) [cytoplasm] + L-alanyl-L-leucine [cytoplasm] + phosphate [cytoplasm]. Genes: peg.234 or peg.205 or (peg.869 and peg.870 and peg.871 and peg.872 and peg.873 and peg.874 and peg.875 and peg.876 and peg.877 and peg.878). EC 3.6.3.23
- monosaccharide-transporting ATPase (rxn05549): ATP [cytoplasm] + 2-deoxy-D-ribose [extracellular region] + H2O [cytoplasm] => ADP [cytoplasm] + 2-deoxy-D-ribose [cytoplasm] + H(+) [cytoplasm] + phosphate [cytoplasm]. Genes: peg.266. EC 3.6.3.17
- D-fructose transport via PEP:Pyr PTS (rxn05560): D-fructose [extracellular region] + phosphoenolpyruvate [cytoplasm] <=> beta-D-fructose 1-phosphate [cytoplasm] + pyruvate [cytoplasm]. Genes: peg.671
- D-glucose transport via PEP:Pyr PTS (rxn05226): D-glucose 6-phosphate [cytoplasm] + pyruvate [cytoplasm] <=> D-glucose [extracellular region] + phosphoenolpyruvate [cytoplasm]. Genes: peg.1298 or peg.239 or peg.2411
- maltohexaose transport via ABC system (rxn10174): alpha-maltohexaose [extracellular region] + ATP [cytoplasm] + H2O [cytoplasm] => ADP [cytoplasm] + alpha-maltohexaose [cytoplasm] + H(+) [cytoplasm] + phosphate [cytoplasm]. Genes: peg.211 and peg.212 and peg.213 and peg.214
- ATP phosphohydrolase (disaccharide-importing) (rxn05608): alpha-maltotriose [extracellular region] + ATP [cytoplasm] + H2O [cytoplasm] => ADP [cytoplasm] + alpha-maltotriose [cytoplasm] + H(+) [cytoplasm] + phosphate [cytoplasm]. Genes: peg.211 and peg.212 and peg.213 and peg.214. EC 7.5.2.1
- maltose transport via PEP:Pyr PTS (rxn05607): alpha-maltose 6'-phosphate [cytoplasm] + pyruvate [cytoplasm] <=> D-maltose [extracellular region] + phosphoenolpyruvate [cytoplasm]. Genes: peg.239
- trehalose transport via PEP:Pyr PTS (rxn02005): alpha,alpha-trehalose [extracellular region] + phosphoenolpyruvate [cytoplasm] <=> alpha,alpha-trehalose 6-phosphate [cytoplasm] + pyruvate [cytoplasm]. Genes: peg.445. EC 2.7.1.69
- N-Acetyl-D-glucosamine transport via PEP:Pyr PTS (rxn05485): N-acetyl-D-glucosamine [extracellular region] + phosphoenolpyruvate [cytoplasm] <=> N-acetyl-beta-D-glucosamine 6-phosphate [cytoplasm] + pyruvate [cytoplasm]. Genes: peg.262 or peg.1598
- TRANS-RXNBWI-115572.ce.maizeexp.HYPOXANTHINE_HYPOXANTHINE (rxn05201): H(+) (translocated) [extracellular region] + hypoxanthine [extracellular region] <=> H(+) (translocated) [cytoplasm] + hypoxanthine [cytoplasm]. Genes: peg.2128
- Glucose-6-phosphate transport via phosphate antiport (rxn05563): D-glucose 6-phosphate [extracellular region] + 2 phosphate [cytoplasm] <=> D-glucose 6-phosphate [cytoplasm] + 2 phosphate [extracellular region]. Genes: peg.219
- Mannose-6-phosphate transport via phosphate antiport (rxn10187): alpha-D-mannose 6-phosphate [extracellular region] + 2 phosphate [cytoplasm] <=> alpha-D-mannose 6-phosphate [cytoplasm] + 2 phosphate [extracellular region]. Genes: peg.219
- arsenite transp or ter via unip or t (rxn05507): arsenite [extracellular region] <=> arsenite [cytoplasm]. Genes: peg.1643 or peg.2610
- D-gluconate transport via proton symport, reversible (rxn05571): H(+) (translocated) [extracellular region] + D-gluconate [extracellular region] <=> H(+) (translocated) [cytoplasm] + D-gluconate [cytoplasm]. Genes: peg.2378
- D-Glucose-ABC transport (rxn05147): D-glucose [extracellular region] + ATP [cytoplasm] + H2O [cytoplasm] => ADP [cytoplasm] + D-glucose [cytoplasm] + H(+) [cytoplasm] + phosphate [cytoplasm]. Genes: peg.211. EC 3.6.3.17
- Na+/glutamate symport (rxn05298): Na(+) [extracellular region] + L-glutamate [extracellular region] <=> Na(+) [cytoplasm] + L-glutamate [cytoplasm]. Genes: peg.2257 or peg.378 or peg.2220
- Heme transport via ABC system (rxn05148): heme b [extracellular region] + ATP [cytoplasm] + H2O [cytoplasm] => ADP [cytoplasm] + heme b [cytoplasm] + H(+) [cytoplasm] + phosphate [cytoplasm]. Genes: peg.919 or (peg.2050 and peg.2051 and peg.2052). EC 7.6.2.5
- TRANS-RXNBWI-115637.ce.maizeexp.LYS_LYS (rxn09674): H(+) (translocated) [extracellular region] + L-lysine [extracellular region] => H(+) (translocated) [cytoplasm] + L-lysine [cytoplasm]. Genes: peg.1555
- Uracil permease (rxn05197): H(+) (translocated) [extracellular region] + Uracil [extracellular region] <=> H(+) (translocated) [cytoplasm] + Uracil [cytoplasm]. Genes: peg.1077
- Gly-Leu ABC transporters (rxn12849): glycyl-L-leucine [extracellular region] + ATP [cytoplasm] + H2O [cytoplasm] => ADP [cytoplasm] + glycyl-L-leucine [cytoplasm] + H(+) [cytoplasm] + phosphate [cytoplasm]. Genes: peg.234 or peg.205 or (peg.869 and peg.870 and peg.871 and peg.872 and peg.873 and peg.874 and peg.875 and peg.876 and peg.877 and peg.878)
- L-methionine S-oxide transport via ABC system (rxn05613): L-methionine S-oxide [extracellular region] + ATP [cytoplasm] + H2O [cytoplasm] => ADP [cytoplasm] + L-methionine S-oxide [cytoplasm] + H(+) [cytoplasm] + phosphate [cytoplasm]. Genes: peg.2328
- Choline ABC transport (rxn05184): choline sulfate [extracellular region] + ATP [cytoplasm] + H2O [cytoplasm] => ADP [cytoplasm] + choline sulfate [cytoplasm] + H(+) [cytoplasm] + phosphate [cytoplasm]. Genes: peg.2319 and peg.2320 and peg.2321 and peg.2322
- sucrose transport via PEP:Pyr PTS (rxn05655): sucrose [extracellular region] + phosphoenolpyruvate [cytoplasm] <=> sucrose 6(F)-phosphate [cytoplasm] + pyruvate [cytoplasm]. Genes: peg.2252
- ferrichrome transport via ABC system (rxn05188): ATP [cytoplasm] + ferrichrome [extracellular region] + H2O [cytoplasm] => ADP [cytoplasm] + ferrichrome [cytoplasm] + H(+) [cytoplasm] + phosphate [cytoplasm]. Genes: peg.919 or (peg.2050 and peg.2051 and peg.2052) or (peg.2159 and peg.619 and peg.620) or (peg.704 and peg.705 and peg.706 and peg.707)
- TRANS-RXNAVI-26732.ce.brachyexp.CPD-3609_CPD-3609 (rxn05170): D-maltose [extracellular region] + ATP [cytoplasm] + H2O [cytoplasm] => ADP [cytoplasm] + D-maltose [cytoplasm] + H(+) [cytoplasm] + phosphate [cytoplasm]. Genes: peg.211 and peg.212 and peg.213 and peg.214. EC 3.6.3.18, 3.6.3.19
- ATP phosphohydrolase (vitamin B12-importing) (rxn10147): Cbl [extracellular region] + ATP [cytoplasm] + H2O [cytoplasm] => ADP [cytoplasm] + Cbl [cytoplasm] + H(+) [cytoplasm] + phosphate [cytoplasm]. Genes: peg.581. EC 3.6.3.33
- ATP phosphohydrolase (vitamin B12-importing) (rxn05515): Vitamin B12r [extracellular region] + ATP [cytoplasm] + H2O [cytoplasm] => ADP [cytoplasm] + Vitamin B12r [cytoplasm] + H(+) [cytoplasm] + phosphate [cytoplasm]. Genes: peg.581. EC 3.6.3.33
- TRANS-RXNBWI-115637.ce.maizeexp.LEU_LEU (rxn05243): H(+) (translocated) [extracellular region] + L-leucine [extracellular region] <=> H(+) (translocated) [cytoplasm] + L-leucine [cytoplasm]. Genes: peg.184 or peg.1282 or peg.301
- Fe(III)dicitrate-ABC transport (rxn05189): Fe(III)dicitrate [extracellular region] + ATP [cytoplasm] + H2O [cytoplasm] => ADP [cytoplasm] + Fe(III)dicitrate [cytoplasm] + H(+) [cytoplasm] + phosphate [cytoplasm]. Genes: peg.582. EC 3.6.3.34, 7.2.2.r
- Choline transport protein (rxn09692): H(+) (translocated) [extracellular region] + choline [extracellular region] => H(+) (translocated) [cytoplasm] + choline [cytoplasm]. Genes: peg.2495
- cytochrome oxidase bd (menaquinol-8: 2 protons) (rxn10806): 4 H(+) (translocated) [cytoplasm] + 2 menaquinol-8 [cytoplasm] + O2 [cytoplasm] => 4 H(+) (translocated) [extracellular region] + 2 menaquinone-8 [cytoplasm] + 2 H2O [cytoplasm]. Genes: peg.1026 or (peg.966 and peg.967)
- oligopeptide-transporting ATPase (rxn05533): L-alanyl-L-aspartate [extracellular region] + ATP [cytoplasm] + H2O [cytoplasm] => ADP [cytoplasm] + L-alanyl-L-aspartate [cytoplasm] + H(+) [cytoplasm] + phosphate [cytoplasm]. Genes: peg.234 or peg.205 or (peg.869 and peg.870 and peg.871 and peg.872 and peg.873 and peg.874 and peg.875 and peg.876 and peg.877 and peg.878). EC 3.6.3.23
- oligopeptide-transporting ATPase (rxn05535): ATP [cytoplasm] + glycyl-L-methionine [extracellular region] + H2O [cytoplasm] => ADP [cytoplasm] + glycyl-L-methionine [cytoplasm] + H(+) [cytoplasm] + phosphate [cytoplasm]. Genes: peg.234 or peg.205 or (peg.869 and peg.870 and peg.871 and peg.872 and peg.873 and peg.874 and peg.875 and peg.876 and peg.877 and peg.878). EC 3.6.3.23
- oligopeptide-transporting ATPase (rxn05540): ATP [cytoplasm] + L-alanyl-L-glutamine [extracellular region] + H2O [cytoplasm] => ADP [cytoplasm] + L-alanyl-L-glutamine [cytoplasm] + H(+) [cytoplasm] + phosphate [cytoplasm]. Genes: peg.234 or peg.205 or (peg.869 and peg.870 and peg.871 and peg.872 and peg.873 and peg.874 and peg.875 and peg.876 and peg.877 and peg.878). EC 3.6.3.23
- oligopeptide-transporting ATPase (rxn05542): L-alanylglycine [extracellular region] + ATP [cytoplasm] + H2O [cytoplasm] => ADP [cytoplasm] + L-alanylglycine [cytoplasm] + H(+) [cytoplasm] + phosphate [cytoplasm]. Genes: peg.234 or peg.205 or (peg.869 and peg.870 and peg.871 and peg.872 and peg.873 and peg.874 and peg.875 and peg.876 and peg.877 and peg.878). EC 3.6.3.23
- oligopeptide-transporting ATPase (rxn05547): ATP [cytoplasm] + glycyl-L-glutamine [extracellular region] + H2O [cytoplasm] => ADP [cytoplasm] + glycyl-L-glutamine [cytoplasm] + H(+) [cytoplasm] + phosphate [cytoplasm]. Genes: peg.234 or peg.205 or (peg.869 and peg.870 and peg.871 and peg.872 and peg.873 and peg.874 and peg.875 and peg.876 and peg.877 and peg.878). EC 3.6.3.23
- (rxn10121): 2 H(+) (translocated) [extracellular region] + nitrite [cytoplasm] + menaquinone-8 [cytoplasm] + H2O [cytoplasm] <=> 2 H(+) (translocated) [cytoplasm] + menaquinol-8 [cytoplasm] + nitrate [cytoplasm]. Genes: peg.2273 or (peg.2267 and peg.2268 and peg.2269 and peg.2270)
- transport of 4-hydroxybenzyl alcohol [extraorganism-cytosol](passive) (rxn12376): 4-hydroxybenzyl alcohol [extracellular region] <=> 4-hydroxybenzyl alcohol [cytoplasm]
- 5-Methylthio-D-ribose transport in/out via proton symport (rxn05481): H(+) (translocated) [extracellular region] + 5-(methylsulfanyl)-D-ribose [extracellular region] <=> H(+) (translocated) [cytoplasm] + 5-(methylsulfanyl)-D-ribose [cytoplasm]
- a-ketoglutarate/malate translocator, extracellular (rxn09699): (S)-malate [extracellular region] + 2-oxoglutarate [cytoplasm] <=> (S)-malate [cytoplasm] + 2-oxoglutarate [extracellular region]. Genes: peg.2574
- Alanine-Sodium symporter (rxn05215): L-alanine [extracellular region] + Na(+) [extracellular region] <=> L-alanine [cytoplasm] + Na(+) [cytoplasm]. Genes: peg.2644
- arginine/ornithine antiporter (rxn10131): L-arginine [extracellular region] + L-ornithine [cytoplasm] <=> L-arginine [cytoplasm] + L-ornithine [extracellular region]. Genes: peg.1049 or peg.2513
- Arsenate transporter (rxn05506): arsenate [cytoplasm] => arsenate [extracellular region]. Genes: peg.1643 or peg.2610
- calcium transport via ABC system (rxn10447): Ca(2+) [extracellular region] + ATP [cytoplasm] + H2O [cytoplasm] => ADP [cytoplasm] + Ca(2+) [cytoplasm] + H(+) [cytoplasm] + phosphate [cytoplasm]. EC 3.6.3.8
- oligopeptide-transporting ATPase (rxn05539): L-cysteinylglycine [extracellular region] + ATP [cytoplasm] + H2O [cytoplasm] => ADP [cytoplasm] + L-cysteinylglycine [cytoplasm] + H(+) [cytoplasm] + phosphate [cytoplasm]. Genes: peg.234 or peg.205 or (peg.869 and peg.870 and peg.871 and peg.872 and peg.873 and peg.874 and peg.875 and peg.876 and peg.877 and peg.878). EC 3.6.3.23
- choline transport via ABC system (rxn05159): ATP [cytoplasm] + choline [extracellular region] + H2O [cytoplasm] => ADP [cytoplasm] + H(+) [cytoplasm] + choline [cytoplasm] + phosphate [cytoplasm]. Genes: (peg.2319 and peg.2320 and peg.2321 and peg.2322) or (peg.2322 and peg.693 and peg.694)
- TRANS-RXN-139.ce (rxn10473): chloride [extracellular region] <=> chloride [cytoplasm]
- CO2 transporter via diffusion (rxn05467): CO2 [extracellular region] <=> CO2 [cytoplasm]
- TRANS-RXNBWI-115534.ce.maizeexp.CO+2_CO+2 (rxn10474): Co(2+) [extracellular region] => Co(2+) [cytoplasm]. Genes: peg.2222 or peg.2251
- Carnitine-ABC transport (rxn05180): (R)-carnitine [extracellular region] + ATP [cytoplasm] + H2O [cytoplasm] => (R)-carnitine [cytoplasm] + ADP [cytoplasm] + H(+) [cytoplasm] + phosphate [cytoplasm]. Genes: peg.2319 and peg.2320 and peg.2321 and peg.2322
- Copper-transporting ATPase (rxn05528): ATP [cytoplasm] + Cu(2+) [cytoplasm] + H2O [cytoplasm] => ADP [cytoplasm] + H(+) [cytoplasm] + Cu(2+) [extracellular region] + phosphate [cytoplasm]. Genes: peg.2430. EC 7.2.2.9
- Copper transport via ABC system (rxn10481): ATP [cytoplasm] + Cu(2+) [extracellular region] + H2O [cytoplasm] => ADP [cytoplasm] + H(+) [cytoplasm] + Cu(2+) [cytoplasm] + phosphate [cytoplasm]. Genes: peg.2430. EC 3.6.3.4
- cytochrome oxidase bo3 (ubiquinol-8: 2.5 protons) (rxn10113): 5 H(+) (translocated) [cytoplasm] + 2 ubiquinol-8 [cytoplasm] + O2 [cytoplasm] => 5 H(+) (translocated) [extracellular region] + 2 ubiquinone-8 [cytoplasm] + 2 H2O [cytoplasm]. Genes: peg.1026 or (peg.655 and peg.656 and peg.938 and peg.939 and peg.940 and peg.941) or (peg.966 and peg.967)
- D-alanine transport via proton symport (rxn05494): H(+) (translocated) [extracellular region] + D-alanine [extracellular region] <=> H(+) (translocated) [cytoplasm] + D-alanine [cytoplasm]. Genes: peg.1569 or (peg.2311 and peg.2312)
- Dipeptide transport via ABC system (gly-glu) (rxn05534): ATP [cytoplasm] + Gly glu L [extracellular region] + H2O [cytoplasm] => ADP [cytoplasm] + H(+) [cytoplasm] + Gly glu L [cytoplasm] + phosphate [cytoplasm]. Genes: peg.234 or peg.205 or (peg.869 and peg.870 and peg.871 and peg.872 and peg.873 and peg.874 and peg.875 and peg.876 and peg.877 and peg.878)
- Dipeptide transport via ABC system (met-ala) (rxn05536): ATP [cytoplasm] + Met L ala L [extracellular region] + H2O [cytoplasm] => ADP [cytoplasm] + H(+) [cytoplasm] + Met L ala L [cytoplasm] + phosphate [cytoplasm]. Genes: peg.234 or peg.205 or (peg.869 and peg.870 and peg.871 and peg.872 and peg.873 and peg.874 and peg.875 and peg.876 and peg.877 and peg.878)
- Dipeptide transport via ABC system (gly-pro-L) (rxn05538): ATP [cytoplasm] + Gly pro L [extracellular region] + H2O [cytoplasm] => ADP [cytoplasm] + H(+) [cytoplasm] + Gly pro L [cytoplasm] + phosphate [cytoplasm]. Genes: peg.234 or peg.205 or (peg.869 and peg.870 and peg.871 and peg.872 and peg.873 and peg.874 and peg.875 and peg.876 and peg.877 and peg.878)
- Dipeptide transport via ABC system (ala-glu) (rxn05541): ATP [cytoplasm] + Ala L glu L [extracellular region] + H2O [cytoplasm] => ADP [cytoplasm] + H(+) [cytoplasm] + Ala L glu L [cytoplasm] + phosphate [cytoplasm]. Genes: peg.234 or peg.205 or (peg.869 and peg.870 and peg.871 and peg.872 and peg.873 and peg.874 and peg.875 and peg.876 and peg.877 and peg.878)
- Dipeptide transport via ABC system (ala-thr) (rxn05545): ATP [cytoplasm] + Ala L Thr L [extracellular region] + H2O [cytoplasm] => ADP [cytoplasm] + H(+) [cytoplasm] + Ala L Thr L [cytoplasm] + phosphate [cytoplasm]. Genes: peg.234 or peg.205 or (peg.869 and peg.870 and peg.871 and peg.872 and peg.873 and peg.874 and peg.875 and peg.876 and peg.877 and peg.878)
- Dipeptide transport via ABC system (gly-asn) (rxn05546): ATP [cytoplasm] + Gly asn L [extracellular region] + H2O [cytoplasm] => ADP [cytoplasm] + H(+) [cytoplasm] + Gly asn L [cytoplasm] + phosphate [cytoplasm]. Genes: peg.234 or peg.205 or (peg.869 and peg.870 and peg.871 and peg.872 and peg.873 and peg.874 and peg.875 and peg.876 and peg.877 and peg.878)
- D-serine transport via proton symport (rxn05649): H(+) (translocated) [extracellular region] + D-serine [extracellular region] <=> H(+) (translocated) [cytoplasm] + D-serine [cytoplasm]. Genes: peg.1569 or (peg.2311 and peg.2312)
- TRANS-RXNBWI-115401.ce.maizeexp.OH_OH (rxn05319): H2O [cytoplasm] => H2O [extracellular region]
- iron (II) transport via ABC system (rxn05555): ATP [cytoplasm] + Fe(2+) [extracellular region] + H2O [cytoplasm] => ADP [cytoplasm] + Fe(2+) [cytoplasm] + H(+) [cytoplasm] + phosphate [cytoplasm]. Genes: peg.2423 or peg.2456
- TRANS-RXNBWI-115528.ce (rxn05292): Fe(3+) [extracellular region] => Fe(3+) [cytoplasm]. Genes: peg.2658 and peg.338
- ATP phosphohydrolase (ferric-ion-transporting) (rxn05195): ATP [cytoplasm] + Fe(3+) [extracellular region] + H2O [cytoplasm] => ADP [cytoplasm] + Fe(3+) [cytoplasm] + H(+) [cytoplasm] + phosphate [cytoplasm]. EC 7.2.2.7
- iron (III) dicitrate transport via ABC system (rxn05557): 2 citrate [extracellular region] + ATP [cytoplasm] + Fe(3+) [extracellular region] + H2O [cytoplasm] => 2 citrate [cytoplasm] + ADP [cytoplasm] + Fe(3+) [cytoplasm] + H(+) [cytoplasm] + phosphate [cytoplasm]. Genes: peg.582
- formate transport in via proton symport (rxn05559): H(+) (translocated) [extracellular region] + formate [extracellular region] <=> H(+) (translocated) [cytoplasm] + formate [cytoplasm]. Genes: peg.300 or peg.2276
